Organism: Oryzomonas rubra. Proteins placed by automatic annotation (unreviewed entries).

Sub-pathway: CMP-3-deoxy-D-manno-octulosonate from 3-deoxy-D-manno-octulosonate and CTP
Step 1 of 1: 3-deoxy-manno-octulosonate cytidylyltransferase (EC 2.7.7.38). Genes: kdsB (ET418_15735, A0A5A9X9E8)
  3-deoxy-alpha-D-manno-oct-2-ulosonate + CTP = CMP-3-deoxy-beta-D-manno-octulosonate + diphosphate [RHEA:23448]

Pathway: CMP-3-deoxy-D-manno-octulosonate biosynthesis (nucleotide-sugar biosynthesis) in Oryzomonas rubra.
